Organism: Coffea canephora
Source: MapMan bin assignment (PLAZA 5.0)

Genes assigned to this bin (5):
Cc06_g04970, Cc04_g03130, Cc07_g09400, Cc02_g11740, Cc08_g08990

MapMan bin: Solute transport > carrier-mediated transport > TOC superfamily > transport protein (TSUP)
Identifier: 24.2.6.2
Parent bin: Solute transport > carrier-mediated transport > TOC superfamily
